MapMan bin: Carbohydrate metabolism > gluconeogenesis > pyruvate orthophosphate dikinase activity > regulatory pyruvate orthophosphate dikinase kinase
Species: Coffea canephora
Database: MapMan bin assignment (PLAZA 5.0)
Identifier: 3.10.2.2
Parent bin: Carbohydrate metabolism > gluconeogenesis > pyruvate orthophosphate dikinase activity

Genes assigned to this bin (1):
- Cc00_g17920
